L-lysine biosynthesis via DAP pathway in Lactobacillus helveticus DPC 4571

Class: Amino-acid biosynthesis. Proteins placed by automatic annotation (unreviewed entries).

Sub-pathway: (S)-tetrahydrodipicolinate from L-aspartate
Step 1 of 4: aspartate kinase (EC 2.7.2.4). Genes: lhv_0904 (A8YUS9)
  L-aspartate + ATP = 4-phospho-L-aspartate + ADP [RHEA:23776]
Step 2 of 4: aspartate-semialdehyde dehydrogenase (EC 1.2.1.11). Genes: asd (lhv_0911, A8YUT6)
  L-aspartate 4-semialdehyde + phosphate + NADP(+) = 4-phospho-L-aspartate + NADPH + H(+) [RHEA:24284]

Sub-pathway: DL-2,6-diaminopimelate from LL-2,6-diaminopimelate
Step 1 of 1: diaminopimelate epimerase (EC 5.1.1.7). Genes: dapF (lhv_0902, A8YUS7)
  (2S,6S)-2,6-diaminopimelate = meso-2,6-diaminopimelate [RHEA:15393]

Sub-pathway: L-lysine from DL-2,6-diaminopimelate
Step 1 of 1: diaminopimelate decarboxylase (EC 4.1.1.20). Genes: lysA (lhv_0905, A8YUT0)
  meso-2,6-diaminopimelate + H(+) = L-lysine + CO2 [RHEA:15101]
